Organism: Stercorarius parasiticus. Proteins placed by automatic annotation (unreviewed entries).

Sub-pathway: (S)-lactate from pyruvate
Step 1 of 1: L-lactate dehydrogenase (EC 1.1.1.27). Genes: Ldha (STEPAR_R08374, A0A7K9FFP4), Ldhb (STEPAR_R02192, A0A7K9FFZ0)
  (S)-lactate + NAD(+) = pyruvate + NADH + H(+) [RHEA:23444]

Pathway: pyruvate fermentation to lactate (fermentation) in Stercorarius parasiticus.
